Heparan sulfate biosynthesis in Orthonyx spaldingii

Class: Glycan metabolism. Proteins placed by automatic annotation (unreviewed entries).

Member: [heparan sulfate]-glucosamine N-sulfotransferase (EC 2.8.2.8). Genes: Ndst1 (ORTSPA_R11685, A0A7K8G6W1)
  alpha-D-glucosaminyl-[heparan sulfate](n) + 3'-phosphoadenylyl sulfate = N-sulfo-alpha-D-glucosaminyl-[heparan sulfate](n) + adenosine 3',5'-bisphosphate + 2 H(+) [RHEA:21980]
Member: protein xylosyltransferase (EC 2.4.2.26). Genes: Xylt1 (ORTSPA_R00997, A0A7K8GIM4), Xylt2 (ORTSPA_R03062, A0A7K8GMM6)
  L-seryl-[protein] + UDP-alpha-D-xylose = 3-O-(beta-D-xylosyl)-L-seryl-[protein] + UDP + H(+) [RHEA:50192]
Other members. Genes: Ndst2 (ORTSPA_R13637, A0A7K8GJQ8)
